Pathway: Phototransduction - Ictalurus furcatus (blue catfish)
KEGG pathway ifu04744
Organism: Ictalurus furcatus (blue catfish) (Eukaryotes > Animals > Fishes > Siluriformes)
Projected from a reference pathway through KEGG orthologs, so not all of it need apply to this organism.
Class: Organismal Systems > Sensory system

Phototransduction is a biochemical process by which the photoreceptor cells generate electrical signals in response to captured photons. The vertebrate cascade starts with the absorption of photons by the photoreceptive pigments, the rhodopsins, which consist of a membrane embedded chromophore, 11-cis-retinal, and a G-protein-coupled receptor, opsin. The photon isomerizes 11-cis-retinal to all-trans-retinal which induces a structural change that activates the opsin. This triggers hydrolysis of cGMP by activating a transducinphosphodiesterase 6 (PDE6) cascade, which results in closure of the cGMP-gated cation channels (CNG) in the plasma membrane and membrane hyperpolarization. The hyperpolarization of the membrane potential of the photoreceptor cell modulates the release of neurotransmitters to downstream cells. Recovery from light involves the deactivation of the light- activated intermediates: photolyzed rhodopsin is phosphorylated by rhodopsin kinase (RK) and subsequently capped off by arrestin; GTP-binding transducin alpha subunit deactivates through a process that is stimulated by RGS9.

[Interactions and regulation (reference wiring, genes placed by orthology)]
  Calcium cation binds guca1g group (guca1g, guca1d, guca1aa, guca1b, guca1c, 128606216 [GUCA1]).
  guca1g group inhibits gucy2d group (gucy2d, gc2, gucy2f, 128622077 [GUCY2F]).
  gucy2d group activates 3',5'-Cyclic GMP.
  rcvrnb/rcvrn2/rcvrna inhibits grk1a/grk7a.
  rcvrnb/rcvrn2/rcvrna binds Calcium cation.
  Calcium cation binds calm2b group (calm2b, calm3b, calm2a, calm3a, calm1b, calml4a, 128614966 [CALM]).
  calm2b group inhibits cnga1b group (cnga1b, cnga1a, cngb1a, 128611309 [CNGB1]).
  3',5'-Cyclic GMP binds cnga1b group.
  rcvrnb/rcvrn2/rcvrna dissociates from Calcium cation.
  grk1a/grk7a inhibits rhol group (rhol, 128621872 [RHO], 128607613 [RHO], 128607638 [RHO]) by phosphorylation.
  rhol group activates gnat2 group (gnat2, gnat1, gnb1a, gnb1b, gngt1, 128624723 [GNAT1_2]).
  gnat2 group activates pde6a group (pde6a, pde6b, pde6gb, 128625620 [PDE6G]).
  sagb/saga inhibits rhol group.
  rgs9a/128617555 [RGS9] inhibits gnat2 group.
  Magnesium cation binds guca1g group.
  guca1g group activates gucy2d group.
  rhol group binds 11-cis-Retinal.
  Retinal binds rhol group.
  3',5'-Cyclic GMP dissociates from cnga1b group.

[Genes]
  128621872: green-sensitive opsin-3 [K04250]
  128607613: rhodopsin-like [K04250]
  128607638: rhodopsin [K04250]
  rhol (128625012): rhodopsin, like [K04250]
  grk1a (128601995): rhodopsin kinase GRK1 [K00909; EC 2.7.11.14]
  grk7a (128624126): rhodopsin kinase grk7a [K00909; EC 2.7.11.14]
  rcvrnb (128617415): recoverin b [K13764]
  rcvrn2 (128608646): recoverin 2 [K13764]
  rcvrna (128600221): recoverin a [K13764]
  sagb (128621207): S-arrestin b [K19627]
  saga (128624339): S-arrestin a [K19627]
  gnat2 (128607917): LOW QUALITY PROTEIN: guanine nucleotide-binding protein G(t) subunit alpha-2 [K04631]
  gnat1 (128614998): guanine nucleotide-binding protein G(t) subunit alpha-1 [K04631]
  128624723: guanine nucleotide-binding protein G(t) subunit alpha-3-like [K04631]
  gnb1a (128607644): guanine nucleotide-binding protein G(I)/G(S)/G(T) subunit beta-1 [K04536]
  gnb1b (128614530): guanine nucleotide binding protein (G protein), beta polypeptide 1b [K04536]
  gngt1 (128600081): guanine nucleotide-binding protein G(T) subunit gamma-T1 [K04548]
  128617555: regulator of G-protein signaling 9-like [K13765]
  rgs9a (128616776): LOW QUALITY PROTEIN: regulator of G-protein signaling 9a [K13765]
  pde6a (128611481): rod cGMP-specific 3',5'-cyclic phosphodiesterase subunit alpha [K08718; EC 3.1.4.35]
  pde6b (128622393): rod cGMP-specific 3',5'-cyclic phosphodiesterase subunit beta [K13756; EC 3.1.4.35]
  pde6gb (128617536): phosphodiesterase 6G, cGMP-specific, rod, gamma, paralog b [K13759]
  128625620: retinal cone rhodopsin-sensitive cGMP 3',5'-cyclic phosphodiesterase subunit gamma-like [K13759]
  gucy2d (128603425): retinal guanylyl cyclase 1 [K12321; EC 4.6.1.2]
  128622077: retinal guanylyl cyclase 2-like [K12322; EC 4.6.1.2]
  gc2 (128610181): retinal guanylyl cyclase 2 [K12322; EC 4.6.1.2]
  gucy2f (128621601): retinal guanylyl cyclase 2 [K12322; EC 4.6.1.2]
  128606216: guanylyl cyclase-activating protein 2-like [K08328]
  guca1g (128606217): guanylate cyclase activator 1g [K08328]
  guca1d (128622860): guanylate cyclase activator 1d [K08328]
  guca1aa (128623080): guanylyl cyclase-activating protein 1 [K08328]
  guca1b (128619305): guanylyl cyclase-activating protein 2 [K08328]
  guca1c (128621151): guanylyl cyclase-activating protein 3 [K08328]
  slc24a1 (128606700): sodium/potassium/calcium exchanger 1 [K13749]
  calm2b (128617159): calmodulin 2b, (phosphorylase kinase, delta) [K02183]
  calm3b (128622369): calmodulin 3b (phosphorylase kinase, delta) [K02183]
  128614966: calglandulin-like [K02183]
  calm2a (128605409): calmodulin 2a (phosphorylase kinase, delta) [K02183]
  calm3a (128621174): calmodulin 3a (phosphorylase kinase, delta) [K02183]
  calm1b (128601514): calmodulin-1b [K02183]
  calml4a (128602734): calmodulin-like protein 4a [K02183]
  cnga1b (128619325): cyclic nucleotide-gated channel rod photoreceptor subunit alpha [K04948]
  cnga1a (128604403): cyclic nucleotide gated channel subunit alpha 1a [K04948]
  128611309: cyclic nucleotide-gated cation channel beta-1-like [K04952]
  cngb1a (128606515): cyclic nucleotide-gated cation channel beta-1 [K04952]

[Compounds on the reference map, across all species]
Calcium cation; GMP; Potassium cation; Magnesium cation; Retinal; 3',5'-Cyclic GMP; Sodium cation; 11-cis-Retinal

[Related pathways]
  Retinol metabolism
